EGFR tyrosine kinase inhibitor resistance - Chlorocebus sabaeus (green monkey)
KEGG pathway csab01521
Organism: Chlorocebus sabaeus (green monkey) (Eukaryotes > Animals > Mammals > Primates)
Derived from the reference map by orthology, which does not show that the pathway is active here.
Class: Human Diseases > Drug resistance: antineoplastic

EGFR is a tyrosine kinase that participates in the regulation of cellular homeostasis. EGFR also serves as a stimulus for cancer growth. EGFR gene mutations and protein overexpression, both of which activate down- stream pathways, are associated with cancers, especially lung cancer. Several tyrosine kinase inhibitor (TKI) therapies against EGFR are currently administered and are initially effective in cancer patients who have EGFR mutations or aberrant activation of EGFR. However, the development of TKI resistance is common and results in the recurrence of tumors. Studies over the last decade have identified mechanisms that drive resistance to EGFR TKI treatment. Most outstanding mechanisms are: the secondary EGFR mutation (T790M), activation of alternative pathways (c-Met, HGF, AXL), aberrance of the downstream pathways (K-RAS mutations, loss of PTEN), impairment of the EGFR-TKIs-mediated apoptosis pathway (BCL2-like 11/BIM deletion polymorphism), histologic transformation, etc.

[Interactions and regulation (reference wiring, genes placed by orthology)]
- EGF activates EGFR, the complex of ERBB2 + EGFR and the complex of EGFR + ERBB3.
- The complex of ERBB2 + EGFR activates JAK1/JAK2, SRC, GAB1, PLCG1/PLCG2 and SHC1 group (SHC1, SHC2, SHC3, SHC4).
- SRC activates STAT3 by phosphorylation.
- JAK1/JAK2 activates STAT3 by phosphorylation.
- STAT3 binds STAT3.
- GAB1 activates PIK3CA group (PIK3CA, PIK3CD, PIK3CB, PIK3R1, PIK3R3, PIK3R2).
- PIK3CA group activates Phosphatidylinositol-3,4,5-trisphosphate.
- Phosphatidylinositol-3,4,5-trisphosphate activates AKT1/AKT3/AKT2.
- AKT1/AKT3/AKT2 activates MTOR by phosphorylation.
- AKT1/AKT3/AKT2 inhibits BAD, GSK3B and FOXO3 by phosphorylation.
- FOXO3 induces expression of BCL2L11.
- MTOR activates RPS6KB2/RPS6KB1 by phosphorylation.
- MTOR inhibits EIF4EBP1 by phosphorylation.
- RPS6KB2/RPS6KB1 activates RPS6.
- EIF4EBP1 inhibits EIF4E2/EIF4E/EIF4E1B.
- SHC1 group activates GRB2.
- GRB2 activates SOS1/SOS2.
- SOS1/SOS2 activates HRAS/KRAS/NRAS.
- HRAS/KRAS/NRAS activates BRAF/RAF1/ARAF.
- BRAF/RAF1/ARAF activates MAP2K1/MAP2K2 by phosphorylation.
- MAP2K1/MAP2K2 activates MAPK1/MAPK3 by phosphorylation.
- MAPK1/MAPK3 inhibits BCL2L11 by phosphorylation.
- BCL2L11 activates BAX.
- BCL2L11 inhibits BCL2L1 and BCL2.
- BCL2L1 inhibits BAX.
- BCL2 inhibits BAX.
- PLCG1/PLCG2 activates Diacylglycerol.
- Diacylglycerol activates PRKCA/PRKCB/PRKCG.
- PRKCA/PRKCB/PRKCG indirectly activates BRAF/RAF1/ARAF.
- EGFR activates JAK1/JAK2, SRC, GAB1, PLCG1/PLCG2 and SHC1 group.
- The complex of EGFR + ERBB3 activates JAK1/JAK2, SRC, GAB1, PLCG1/PLCG2 and SHC1 group.
- TGFA activates EGFR, the complex of ERBB2 + EGFR and the complex of EGFR + ERBB3.
- Gefitinib (JP19/USAN/INN) inhibits EGFR (this link is lost in the disease state).
- Erlotinib (INN) inhibits EGFR (this link is lost in the disease state).
- NRG1/NRG2 activates the complex of EGFR + ERBB3 and the complex of ERBB3 + ERBB2.
- The complex of ERBB3 + ERBB2 activates JAK1/JAK2, SRC, GAB1, PLCG1/PLCG2 and SHC1 group.
- PTEN inhibits Phosphatidylinositol-3,4,5-trisphosphate (this link is lost in the disease state).
- HGF activates the complex of MET + ERBB3 and MET.
- MET activates ERBB3 by phosphorylation.
- MET activates JAK1/JAK2, SRC, GAB1, PLCG1/PLCG2 and SHC1 group.
- The complex of MET + ERBB3 activates JAK1/JAK2, SRC, GAB1, PLCG1/PLCG2 and SHC1 group.
- IGF1 activates IGF1R.
- IGF1R activates JAK1/JAK2, SRC, GAB1, PLCG1/PLCG2 and SHC1 group.
- VEGFA activates KDR.
- KDR activates JAK1/JAK2, SRC, GAB1, PLCG1/PLCG2 and SHC1 group.
- PDGFA group (PDGFA, PDGFB, PDGFC, PDGFD) activates PDGFRA/PDGFRB.
- PDGFRA/PDGFRB activates JAK1/JAK2, SRC, GAB1, PLCG1/PLCG2 and SHC1 group.
- NF1 inhibits HRAS/KRAS/NRAS (this link is lost in the disease state).
- FGF2 activates FGFR2/FGFR3.
- FGFR2/FGFR3 activates JAK1/JAK2, SRC, GAB1, PLCG1/PLCG2 and SHC1 group.
- GAS6 activates AXL.
- AXL activates JAK1/JAK2, SRC, GAB1, PLCG1/PLCG2 and SHC1 group.
- IL6 activates IL6R.
- IL6R activates JAK1/JAK2, SRC, GAB1, PLCG1/PLCG2 and SHC1 group.

[Genes]
- PIK3CA (103221212): phosphatidylinositol-4,5-bisphosphate 3-kinase catalytic subunit alpha [K00922; EC 2.7.1.153]
- PIK3CD (103225637): phosphatidylinositol-4,5-bisphosphate 3-kinase catalytic subunit delta [K00922; EC 2.7.1.153]
- PIK3CB (103241599): phosphatidylinositol-4,5-bisphosphate 3-kinase catalytic subunit beta [K00922; EC 2.7.1.153]
- PTEN (103216211): phosphatase and tensin homolog [K01110; EC 3.1.3.16, 3.1.3.48, 3.1.3.67]
- PLCG1 (103245987): phospholipase [K01116; EC 3.1.4.11]
- BAD (103233293): BCL2 associated agonist of cell death [K02158]
- BAX (103235004): BCL2 associated X, apoptosis regulator [K02159]
- BCL2 (103244166): BCL2, apoptosis regulator [K02161]
- PIK3R1 (103222594): phosphoinositide-3-kinase regulatory subunit 1 [K02649]
- PIK3R3 (103224900): phosphoinositide-3-kinase regulatory subunit 3 [K02649]
- PIK3R2 (103234391): phosphoinositide-3-kinase regulatory subunit 2 [K02649]
- PRKCA (103243171): protein kinase [K02677; EC 2.7.11.13]
- HRAS (103246363): HRas proto-oncogene, GTPase [K02833]
- RPS6 (103219399): ribosomal protein S6 [K02991]
- GSK3B (103228213): glycogen synthase kinase 3 beta [K03083; EC 2.7.11.26]
- SOS1 (103220440): SOS Ras/Rac guanine nucleotide exchange factor 1 [K03099]
- SOS2 (103228953): SOS Ras/Rho guanine nucleotide exchange factor 2 [K03099]
- EIF4E2 (103218088): eukaryotic translation initiation factor 4E family member 2 [K03259]
- EIF4E (103236007): eukaryotic translation initiation factor 4E [K03259]
- EIF4E1B (103245196): eukaryotic translation initiation factor 4E family member 1B [K03259]
- EGF (103236114): epidermal growth factor [K04357]
- PDGFA (103246906): platelet derived growth factor subunit [K04359]
- EGFR (103226055): epidermal growth factor receptor [K04361; EC 2.7.10.1]
- PDGFRA (103235675): platelet derived growth factor receptor alpha [K04363; EC 2.7.10.1]
- GRB2 (103243048): growth factor receptor bound protein 2 [K04364]
- BRAF (103227022): B-Raf proto-oncogene, serine/threonine kinase [K04365; EC 2.7.11.1]
- RAF1 (103228031): Raf-1 proto-oncogene, serine/threonine kinase [K04366; EC 2.7.11.1]
- MAP2K1 (103245451): mitogen-activated protein kinase kinase 1 [K04368; EC 2.7.12.2]
- MAP2K2 (103233717): mitogen-activated protein kinase kinase 2 [K04369; EC 2.7.12.2]
- MAPK1 (103222941): mitogen-activated protein kinase 1 [K04371; EC 2.7.11.24]
- MAPK3 (103230532): mitogen-activated protein kinase 3 [K04371; EC 2.7.11.24]
- JAK2 (103219496): Janus kinase 2 [K04447; EC 2.7.10.2]
- AKT1 (103229784): AKT serine/threonine kinase 1 [K04456; EC 2.7.11.1]
- AKT3 (103230869): AKT serine/threonine kinase 3 [K04456; EC 2.7.11.1]
- AKT2 (103234702): AKT serine/threonine kinase 2 [K04456; EC 2.7.11.1]
- BCL2L1 (103248011): BCL2 like 1 [K04570]
- RPS6KB2 (103218141): ribosomal protein S6 kinase B2 [K04688; EC 2.7.11.1]
- RPS6KB1 (103242820): ribosomal protein S6 kinase B1 [K04688; EC 2.7.11.1]
- STAT3 (103243410): signal transducer and activator of transcription 3 [K04692]
- IL6R (103223920): interleukin 6 receptor [K05055]
- ERBB2 (103243533): erb-b2 receptor tyrosine kinase 2 [K05083; EC 2.7.10.1]
- ERBB3 (103238504): erb-b2 receptor tyrosine kinase 3 [K05084; EC 2.7.10.1]
- IGF1R (103231259): insulin like growth factor 1 receptor [K05087; EC 2.7.10.1]
- PDGFRB (103244790): platelet derived growth factor receptor beta [K05089; EC 2.7.10.1]
- FGFR2 (103216628): fibroblast growth factor receptor 2 [K05093; EC 2.7.10.1]
- FGFR3 (103246479): fibroblast growth factor receptor 3 [K05094; EC 2.7.10.1]
- KDR (103235670): kinase insert domain receptor [K05098; EC 2.7.10.1]
- MET (103226771): MET proto-oncogene, receptor tyrosine kinase [K05099; EC 2.7.10.1]
- AXL (103234725): AXL receptor tyrosine kinase [K05115; EC 2.7.10.1]
- IL6 (103226390): interleukin 6 [K05405]
- VEGFA (103221446): vascular endothelial growth factor [K05448]
- PDGFC (103236438): platelet derived growth factor [K05450]
- PDGFD (103248362): platelet derived growth factor [K05450]
- NRG1 (103215594): neuregulin 1 [K05455]
- NRG2 (103244652): neuregulin 2 [K05456]
- IGF1 (103238957): insulin like growth factor 1 [K05459]
- HGF (103226643): hepatocyte growth factor [K05460]
- GAS6 (103214855): growth arrest specific 6 [K05464]
- SRC (103246384): SRC proto-oncogene, non-receptor tyrosine kinase [K05704; EC 2.7.10.2]
- PLCG2 (103233371): phospholipase [K05859; EC 3.1.4.11]
- SHC1 (103223899): SHC adaptor protein 1 [K06279]
- MTOR (103225615): mechanistic target of rapamycin [K07203; EC 2.7.11.1]
- EIF4EBP1 (103215636): eukaryotic translation initiation factor 4E binding protein 1 [K07205]
- KRAS (103218763): KRAS proto-oncogene, GTPase [K07827]
- NRAS (103224167): neuroblastoma RAS viral oncogene homolog [K07828]
- NF1 (103242679): neurofibromin 1 [K08052]
- TGFA (103220091): transforming growth factor alpha [K08774]
- ARAF (103231895): A-Raf proto-oncogene, serine/threonine kinase [K08845; EC 2.7.11.1]
- FOXO3 (103240621): forkhead box O3 [K09408]
- GAB1 (103236312): GRB2 associated binding protein 1 [K09593]
- JAK1 (103224682): Janus kinase 1 [K11217; EC 2.7.10.2]
- BCL2L11 (103241244): BCL2 like 11 [K16341]
- PDGFB (103223339): platelet derived growth factor subunit [K17386]
- SHC2 (103233559): SHC adaptor protein 2 [K17447]
- SHC3 (103219725): SHC adaptor protein 3 [K17448]
- SHC4 (103245659): SHC adaptor protein 4 [K17449]
- FGF2 (103236710): fibroblast growth factor 2 [K18497]
- PRKCB (103229829): protein kinase [K19662; EC 2.7.11.13]
- PRKCG (103235232): protein kinase [K19663; EC 2.7.11.13]
